Pyridoxal 5'-phosphate salvage in Micromonospora nigra

Class: Cofactor metabolism. Proteins placed by automatic annotation (unreviewed entries).

Sub-pathway: pyridoxal 5'-phosphate from pyridoxine 5'-phosphate
Step 1 of 1: pyridoxal 5'-phosphate synthase (EC 1.4.3.5). Genes: pdxH (GA0070616_3023, A0A1C6S676)
  pyridoxine 5'-phosphate + O2 = pyridoxal 5'-phosphate + H2O2 [RHEA:15149]
  pyridoxamine 5'-phosphate + O2 + H2O = pyridoxal 5'-phosphate + H2O2 + NH4(+) [RHEA:15817]
